Pathway: Thiamine metabolism - Leisingera methylohalidivorans
KEGG pathway lmd00730
Organism: Leisingera methylohalidivorans (Prokaryotes > Bacteria > Alphaproteobacteria > Leisingera)
Genes are placed on KEGG's reference pathway by orthology. The organism may not use every step.
Only part of this genome's gene assignments is listed here.
Class: Metabolism > Metabolism of cofactors and vitamins

[Thiamine biosynthesis, prokaryotes, AIR (+ DXP/glycine) => TMP/TPP (module M00895, partly present)]
(1) Sulfur-carrier protein => Adenylyl-[sulfur-carrier protein]. Reaction R07459.
(2) Adenylyl-[sulfur-carrier protein] => Thiocarboxy-[sulfur-carrier protein]. Reaction R07461.
(3) New starting compound: Glycine => Iminoglycine. Glycine + Oxygen <=> Iminoglycine + Hydrogen peroxide (R07463, EC 1.4.3.19). Catalysed by glycine oxidase: METH_12790, METH_14960.
(4) 1-Deoxy-D-xylulose 5-phosphate + Iminoglycine + Thiocarboxy-[sulfur-carrier protein] => 2-[(2R,5Z)-2-Carboxy-4-methylthiazol-5(2H)-ylidene]ethyl phosphate. 1-Deoxy-D-xylulose 5-phosphate + Iminoglycine + Thiocarboxy-[sulfur-carrier protein] <=> 2-[(2R,5Z)-2-Carboxy-4-methylthiazol-5(2H)-ylidene]ethyl phosphate + Sulfur-carrier protein + 2 H2O (R10247, EC 2.8.1.10). Catalysed by thiazole synthase: METH_12800.
(5) 2-[(2R,5Z)-2-Carboxy-4-methylthiazol-5(2H)-ylidene]ethyl phosphate => 2-(2-Carboxy-4-methylthiazol-5-yl)ethyl phosphate. Reaction R09977.
(6) New starting compound: Aminoimidazole ribotide => 4-Amino-2-methyl-5-(phosphooxymethyl)pyrimidine. Aminoimidazole ribotide + S-Adenosyl-L-methionine <=> 4-Amino-2-methyl-5-(phosphooxymethyl)pyrimidine + 5'-Deoxyadenosine + L-Methionine + Formate + CO (R03472, EC 4.1.99.17). Catalysed by phosphomethylpyrimidine synthase: METH_12785.
(7) 4-Amino-2-methyl-5-(phosphooxymethyl)pyrimidine => 4-Amino-5-hydroxymethyl-2-methylpyrimidine diphosphate. ATP + 4-Amino-2-methyl-5-(phosphooxymethyl)pyrimidine <=> ADP + 4-Amino-5-hydroxymethyl-2-methylpyrimidine diphosphate (R04509, EC 2.7.4.7). Catalysed by hydroxymethylpyrimidine/phosphomethylpyrimidine kinase: METH_12815.
(8) 4-Amino-5-hydroxymethyl-2-methylpyrimidine diphosphate + 2-(2-Carboxy-4-methylthiazol-5-yl)ethyl phosphate => Thiamin monophosphate. 4-Amino-5-hydroxymethyl-2-methylpyrimidine diphosphate + 2-(2-Carboxy-4-methylthiazol-5-yl)ethyl phosphate <=> Thiamin monophosphate + Diphosphate + CO2 (R10712, EC 2.5.1.3). Catalysed by thiamine-phosphate pyrophosphorylase: METH_09740, METH_12805.
(9) Thiamin monophosphate => Thiamin diphosphate. Reaction R00617.

[Thiamine salvage pathway, HMP/HET => TMP (module M00899, partly present)]
(1) 5-(2-Hydroxyethyl)-4-methylthiazole => 4-Methyl-5-(2-phosphooxyethyl)thiazole. Reaction R04448.
(2) New starting compound: 4-Amino-5-hydroxymethyl-2-methylpyrimidine => 4-Amino-2-methyl-5-(phosphooxymethyl)pyrimidine. ATP + 4-Amino-5-hydroxymethyl-2-methylpyrimidine <=> ADP + 4-Amino-2-methyl-5-(phosphooxymethyl)pyrimidine (R03471, EC 2.7.1.49). Catalysed by hydroxymethylpyrimidine/phosphomethylpyrimidine kinase: METH_12815.
(3) 4-Amino-2-methyl-5-(phosphooxymethyl)pyrimidine => 4-Amino-5-hydroxymethyl-2-methylpyrimidine diphosphate. Reaction R04509 (METH_12815), as in step 7 of module M00895.
(4) 4-Amino-5-hydroxymethyl-2-methylpyrimidine diphosphate + 4-Methyl-5-(2-phosphooxyethyl)thiazole => Thiamin monophosphate. 4-Amino-5-hydroxymethyl-2-methylpyrimidine diphosphate + 4-Methyl-5-(2-phosphooxyethyl)thiazole <=> Diphosphate + Thiamin monophosphate (R03223, EC 2.5.1.3). Catalysed by thiamine-phosphate pyrophosphorylase: METH_09740, METH_12805.

[Further reactions]
- Thiamine => Thiamin diphosphate. ATP + Thiamine <=> AMP + Thiamin diphosphate (R00619, EC 2.7.6.2). Catalysed by thiamine pyrophosphokinase: METH_05540.
- Thiamin diphosphate => Thiamin triphosphate. Thiamin diphosphate + ADP <=> Thiamin triphosphate + AMP (R11319, EC 2.7.4.3). Catalysed by adenylate kinase: METH_01185, METH_07705.
- Thiamine => Thiamin monophosphate. ATP + Thiamine <=> ADP + Thiamin monophosphate (R02134, EC 2.7.1.89). Catalysed by thiamine kinase: METH_20810.
- D-Glyceraldehyde 3-phosphate + Pyruvate => 1-Deoxy-D-xylulose 5-phosphate. Pyruvate + D-Glyceraldehyde 3-phosphate <=> 1-Deoxy-D-xylulose 5-phosphate + CO2 (R05636, EC 2.2.1.7). Catalysed by 1-deoxy-D-xylulose-5-phosphate synthase: METH_20485.
- [Enzyme]-cysteine + L-Cysteine => [Enzyme]-S-sulfanylcysteine. [Enzyme]-cysteine + L-Cysteine <=> [Enzyme]-S-sulfanylcysteine + L-Alanine (R07460, EC 2.8.1.7). Catalysed by cysteine desulfurase: METH_08190.
